AGORA2 Comamonas terrigena FDAARGOS 394 pRIID 98: Unassigned
Organism: Comamonas terrigena FDAARGOS 394 pRIID 98
5 reactions and 4 genes.

1. Propanoate:CoA ligase (AMP-forming) irreversible (r0318i)
   ATP + H+ + Propionate -> Propinol adenylate + Diphosphate  (cytosol)
   Genes: CRM82_RS10240

2. Propinol Adenylate:Coa Ligase (AMP-Forming) Ec:6.2.1.17 Ec:6.2.1.1 (r0220)
   Propinol adenylate + CoA <-> AMP + H+ + Propanoyl-CoA  (cytosol)
   Genes: CRM82_RS10240

3. ATP:(R)-Glycerate 3-Phosphotransferase Ec:2.7.1.31 (r0339)
   ATP + D-glycerate -> 3-Phospho-D-glycerate + ADP + H+  (cytosol)
   Genes: CRM82_RS18210

4. Isocitrate:NADP+ Oxidoreductase (Decarboxylating) Ec:1.1.1.42 (r0422)
   Isocitrate + NADP+ <-> oxalatosuccinate(3-) + H+ + NADPH  (cytosol)
   Genes: CRM82_RS13330 or CRM82_RS13385

5. Oxalosuccinate:NADP+ Oxidoreductase (Decarboxylating) Ec:1.1.1.42 (r0082)
   oxalatosuccinate(3-) + H+ -> 2-Oxoglutarate + CO2  (cytosol)
   Genes: CRM82_RS13330 or CRM82_RS13385

Genes: CRM82_RS13330, CRM82_RS13385, CRM82_RS10240, CRM82_RS18210